Pentose and glucuronate interconversions - Pasteurellaceae bacterium NI1060
KEGG pathway pban00040
Organism: Pasteurellaceae bacterium NI1060 (Prokaryotes > Bacteria > other Gammaproteobacteria > unclassified Pasteurellaceae)
Derived from the reference map by orthology, which does not show that the pathway is active here.
Only part of this genome's gene assignments is listed here.
Class: Metabolism > Carbohydrate metabolism

[Reactions]
* D-Xylulose <=> D-Xylulose 5-phosphate. ATP + D-Xylulose <=> ADP + D-Xylulose 5-phosphate (R01639, EC 2.7.1.17). Catalysed by xylulokinase: AC062_1223.
* D-Glucose 1-phosphate => UDP-glucose. UTP + D-Glucose 1-phosphate <=> Diphosphate + UDP-glucose (R00289, EC 2.7.7.9). Catalysed by UTP--glucose-1-phosphate uridylyltransferase: AC062_0777.
* D-Glucuronate <=> D-Fructuronate (R01482, EC 5.3.1.12). Catalysed by glucuronate isomerase: AC062_1882.
* D-Galacturonate <=> D-Tagaturonate (R01983, EC 5.3.1.12). Catalysed by glucuronate isomerase: AC062_1882.
* 3-Dehydro-L-gulonate <=> (4R,5S)-4,5,6-Trihydroxy-2,3-dioxohexanoate. 3-Dehydro-L-gulonate + NAD+ <=> (4R,5S)-4,5,6-Trihydroxy-2,3-dioxohexanoate + NADH + H+ (R02637, EC 1.1.1.130). Catalysed by 3-dehydro-L-gulonate 2-dehydrogenase: AC062_1774.
* 3-Dehydro-L-gulonate <=> (4R,5S)-4,5,6-Trihydroxy-2,3-dioxohexanoate. 3-Dehydro-L-gulonate + NADP+ <=> (4R,5S)-4,5,6-Trihydroxy-2,3-dioxohexanoate + NADPH + H+ (R02639, EC 1.1.1.130). Catalysed by 3-dehydro-L-gulonate 2-dehydrogenase: AC062_1774.
* 3-Dehydro-L-gulonate 6-phosphate => L-Xylulose 5-phosphate. 3-Dehydro-L-gulonate 6-phosphate + H+ <=> L-Xylulose 5-phosphate + CO2 (R07125, EC 4.1.1.85). Catalysed by 3-dehydro-L-gulonate-6-phosphate decarboxylase: AC062_2030.
* D-Xylose <=> D-Xylulose (R01432, EC 5.3.1.5). Catalysed by xylose isomerase: AC062_1222.
* D-Ribulose 5-phosphate <=> D-Xylulose 5-phosphate (R01529, EC 5.1.3.1). Catalysed by ribulose-phosphate 3-epimerase: AC062_0840.
* D-Arabinose <=> D-Ribulose (R01577, EC 5.3.1.3). Catalysed by L-fucose/D-arabinose isomerase: AC062_0550.
* D-Ribulose => D-Ribulose 1-phosphate. ATP + D-Ribulose <=> ADP + D-Ribulose 1-phosphate (R12695, EC 2.7.1.51). Catalysed by L-fuculokinase: AC062_0548.
* D-Ribulose 1-phosphate <=> Glycerone phosphate + Glycolaldehyde (R12696, EC 4.1.2.17). Catalysed by L-fuculose-phosphate aldolase: AC062_0546.
* L-Arabinose <=> L-Ribulose (R01761, EC 5.3.1.4). Catalysed by L-arabinose isomerase: AC062_0238.
* L-Ribulose 5-phosphate <=> L-Xylulose 5-phosphate (R03244, EC 5.1.3.22). Catalysed by L-ribulose-5-phosphate 3-epimerase: AC062_2035.
* L-Ribulose 5-phosphate <=> D-Xylulose 5-phosphate (R05850, EC 5.1.3.4). Catalysed by L-ribulose-5-phosphate 4-epimerase: AC062_2036.
